# External stimuli response > symbiont > solute transport

Organism: Glycine max
Source: MapMan bin assignment (PLAZA 5.0)

External stimuli response > symbiont > solute transport > lipid transporter (STR) (4):
Glyma.09G202401, LOC100778955, LOC100790313, LOC100819497

External stimuli response > symbiont > solute transport > phosphate transporter (PT4) (2):
- PHT1-12 (inorganic phosphate transporter 1-12)
- PHT1-13 (inorganic phosphate transporter 1-13)

Identifier: 26.10.4
Parent bin: External stimuli response > symbiont
Child terms with annotated genes: External stimuli response > symbiont > solute transport > lipid transporter (STR) (4); External stimuli response > symbiont > solute transport > phosphate transporter (PT4) (2)
